Glycine biosynthesis in Gluconobacter roseus NBRC 3990

Class: Amino-acid biosynthesis. Proteins placed by automatic annotation (unreviewed entries).

Sub-pathway: glycine from L-serine
Step 1 of 1: glycine hydroxymethyltransferase (EC 2.1.2.1). Genes: glyA2 (GRO01_11990, A0A4Y3M4S9)
  (6R)-5,10-methylene-5,6,7,8-tetrahydrofolate + glycine + H2O = (6S)-5,6,7,8-tetrahydrofolate + L-serine [RHEA:15481]
